Organism: Novosphingobium sediminicola. Proteins placed by automatic annotation (unreviewed entries).

Member: enoyl-[acyl-carrier-protein] reductase (NADH) (EC 1.3.1.9). Genes: GGR38_000901 (A0A7W6CFX4), GGR38_003734 (A0A7W6CLS6)
  a 2,3-saturated acyl-[ACP] + NAD(+) = a (2E)-enoyl-[ACP] + NADH + H(+) [RHEA:10240]
Member: beta-ketoacyl-[acyl-carrier-protein] synthase III (EC 2.3.1.180). Genes: fabH (GGR38_003188, A0A7W6G7J8)
  malonyl-[ACP] + acetyl-CoA + H(+) = 3-oxobutanoyl-[ACP] + CO2 + CoA [RHEA:12080]
Member: 3-oxoacyl-[acyl-carrier-protein] reductase (EC 1.1.1.100). Genes: GGR38_000027 (A0A7W6CCX0)
  a (3R)-hydroxyacyl-[ACP] + NADP(+) = a 3-oxoacyl-[ACP] + NADPH + H(+) [RHEA:17397]
Member: beta-ketoacyl-[acyl-carrier-protein] synthase I (EC 2.3.1.41); beta-ketoacyl-[acyl-carrier-protein] synthase II (EC 2.3.1.179). Genes: GGR38_000338 (A0A7W6G4N2)
  a fatty acyl-[ACP] + malonyl-[ACP] + H(+) = a 3-oxoacyl-[ACP] + holo-[ACP] + CO2 [RHEA:22836]
  (9Z)-hexadecenoyl-[ACP] + malonyl-[ACP] + H(+) = 3-oxo-(11Z)-octadecenoyl-[ACP] + holo-[ACP] + CO2 [RHEA:55040]
Other members. Genes: GGR38_003896 (A0A7W6CLN5), GGR38_003581 (A0A7W6CMS8), acpP (GGR38_000339, A0A7W6G5Z1)

Pathway: fatty acid biosynthesis (lipid metabolism) in Novosphingobium sediminicola.
